Medtr1g035010 targets
Medicago truncatula, PlantRegMap

Method: promoter scan with the factor's binding motif, no further support

Genes with the motif in their promoter (219):
Medtr0002s0550, Medtr0044s0050, Medtr0047s0160, Medtr0055s0030, Medtr0116s0070, Medtr0159s0050, Medtr0531s0020, Medtr0866s0010, Medtr1576s0010, Medtr1g013320, Medtr1g022400, Medtr1g026350, Medtr1g026470, Medtr1g028970, Medtr1g032570, Medtr1g033110, Medtr1g035090, Medtr1g035480, Medtr1g037130, Medtr1g041460, Medtr1g041465, Medtr1g041745, Medtr1g043240, Medtr1g045750, Medtr1g047560,
Medtr1g053435, Medtr1g055135, Medtr1g069345, Medtr1g070425, Medtr1g072400, Medtr1g076700, Medtr1g078470, Medtr1g081665, Medtr1g082215, Medtr1g086510, Medtr1g086880, Medtr1g086890, Medtr1g087480, Medtr1g087540, Medtr1g090817, Medtr1g093390, Medtr1g098450, Medtr1g100713, Medtr1g107340, Medtr1g107475, Medtr1g109280, Medtr1g110690, Medtr1g115490, Medtr1g116060, Medtr2g015835,
Medtr2g022340, Medtr2g029200, Medtr2g029560, Medtr2g031640, Medtr2g036690, Medtr2g036700, Medtr2g037970, Medtr2g039960, Medtr2g043810, Medtr2g044430, Medtr2g044870, Medtr2g059780, Medtr2g061290, Medtr2g061360, Medtr2g062200, Medtr2g062270, Medtr2g067570, Medtr2g068770, Medtr2g086510, Medtr2g089570, Medtr2g090920, Medtr2g102355, Medtr2g103000, Medtr2g103777, Medtr2g104530,
Medtr2g435830, Medtr2g437840, Medtr3g009450, Medtr3g011130, Medtr3g019150, Medtr3g020220, Medtr3g022320, Medtr3g023220, Medtr3g029870, Medtr3g031000, Medtr3g056620, Medtr3g062313, Medtr3g070970, Medtr3g071950, Medtr3g079450, Medtr3g080090, Medtr3g080680, Medtr3g096070, Medtr3g101280, Medtr3g101490, Medtr3g106000, Medtr3g106430, Medtr3g107070, Medtr3g107380, Medtr3g108560,
Medtr3g113310, Medtr3g452950, Medtr3g463380, Medtr3g463910, Medtr3g467390, Medtr4g007860, Medtr4g012560, Medtr4g016340, Medtr4g021043, Medtr4g021795, Medtr4g023710, Medtr4g026815, Medtr4g032895, Medtr4g036980, Medtr4g053260, Medtr4g054440, Medtr4g055410, Medtr4g077803, Medtr4g077807, Medtr4g083780, Medtr4g083940, Medtr4g086000, Medtr4g086010, Medtr4g088350, Medtr4g101770,
Medtr4g105520, Medtr4g107510, Medtr4g108400, Medtr4g113810, Medtr4g116500, Medtr4g119820, Medtr4g123030, Medtr4g126790, Medtr4g127750, Medtr4g129060, Medtr4g132367, Medtr5g005270, Medtr5g007630, Medtr5g008250, Medtr5g012410, Medtr5g014240, Medtr5g015230, Medtr5g017455, Medtr5g018290, Medtr5g019900, Medtr5g020000, Medtr5g020060, Medtr5g023750, Medtr5g031990, Medtr5g033140,
Medtr5g033840, Medtr5g043000, Medtr5g043010, Medtr5g044360, Medtr5g055940, Medtr5g062660, Medtr5g074790, Medtr5g074800, Medtr5g075410, Medtr5g079620, Medtr5g090030, Medtr5g090770, Medtr5g090810, Medtr5g093965, Medtr5g095835, Medtr6g009420, Medtr6g010830, Medtr6g011240, Medtr6g012620, Medtr6g016410, Medtr6g018360, Medtr6g023920, Medtr6g026840, Medtr6g034090, Medtr6g043360,
Medtr6g053020, Medtr6g078050, Medtr6g080130, Medtr6g084450, Medtr6g452940, Medtr7g011470, Medtr7g023910, Medtr7g028482, Medtr7g038990, Medtr7g065230, Medtr7g065640, Medtr7g066750, Medtr7g071030, Medtr7g075060, Medtr7g092740, Medtr7g094520, Medtr7g096140, Medtr7g099550, Medtr7g101760, Medtr7g103500, Medtr7g105170, Medtr7g105540, Medtr7g105890, Medtr7g108370, Medtr7g109875,
Medtr7g116180, Medtr7g117425, Medtr7g117695, Medtr8g015170, Medtr8g018640, Medtr8g024770, Medtr8g024790, Medtr8g027495, Medtr8g063670, Medtr8g064840, Medtr8g064960, Medtr8g066220, Medtr8g088840, Medtr8g091620, Medtr8g104740, Medtr8g107370, Medtr8g446900, Medtr8g461360, Medtr8g465670
